EMBL GEMs Pseudonocardia asaccharolytica DSM 44247 NBRC 16224: Glycine and Serine Metabolism
Organism: Pseudonocardia asaccharolytica DSM 44247 NBRC 16224
9 reactions and 10 genes.
The model file names no subsystems; reactions are grouped by the subsystem or pathway that their identifiers have in BiGG, VMH, KEGG or MetaCyc, so a group may be only a fragment of its pathway.

1. D-serine dehydrogenase
   NADP+ + D-Serine <-> 2-Aminomalonate semialdehyde + H+ + NADPH  (cytosol)
   Genes: WP_028930859.1

2. L-serine dehydrogenase, EC 1.1.1.276
   NADP+ + L-Serine <-> 2-Aminomalonate semialdehyde + H+ + NADPH  (cytosol)
   Genes: WP_028930859.1

3. Glycerate kinase, EC 2.7.1.31
   ATP + (R)-Glycerate -> D-Glycerate 2-phosphate + ADP + H+  (cytosol)
   Genes: WP_028930725.1

4. Phosphoglycerate dehydrogenase, EC 1.1.1.95
   3-Phospho-D-glycerate + NAD+ -> 3-Phosphohydroxypyruvate + H+ + NADH  (cytosol)
   Genes: WP_028931213.1 or WP_028931219.1

5. Phosphoserine transaminase, EC 2.6.1.52
   3-Phosphohydroxypyruvate + L-Glutamate -> 2-Oxoglutarate + O-Phospho-L-serine  (cytosol)
   Genes: WP_028930847.1

6. Phosphoserine phosphatase (L-serine), EC 3.1.3.3
   H2O + O-Phospho-L-serine -> Phosphate + L-Serine  (cytosol)
   Genes: WP_084795869.1 or WP_084796300.1

7. Glycine hydroxymethyltransferase, reversible, EC 2.1.2.1
   L-Serine + 5,6,7,8-Tetrahydrofolate <-> Glycine + H2O + 5,10-Methylenetetrahydrofolate  (cytosol)
   Genes: WP_028930952.1 or WP_037057401.1

8. Glycine C-acetyltransferase, EC 2.3.1.37
   Acetyl-CoA + Glycine <-> L-2-Amino-3-oxobutanoate + CoA  (cytosol)

9. L-serine deaminase, EC 4.3.1.19
   L-Serine -> Ammonium + Pyruvate  (cytosol)
   Genes: WP_051232265.1

Genes: WP_028930859.1, WP_028930952.1, WP_037057401.1, WP_028930725.1, WP_028931213.1, WP_028931219.1, WP_028930847.1, WP_084795869.1, WP_084796300.1, WP_051232265.1